# Coenzyme metabolism > prenylquinone biosynthesis > 4-hydroxybenzoate biosynthesis

Organism: Sorghum bicolor
Source: MapMan bin assignment (PLAZA 5.0)

Coenzyme metabolism > prenylquinone biosynthesis > 4-hydroxybenzoate biosynthesis > p-coumarate:CoA ligase (4CL) (5):
LOC8079391, LOC8073882, LOC8077870, LOC8058452, LOC8082428

Identifier: 7.8.1
Parent bin: Coenzyme metabolism > prenylquinone biosynthesis
Child terms with annotated genes: Coenzyme metabolism > prenylquinone biosynthesis > 4-hydroxybenzoate biosynthesis > p-coumarate:CoA ligase (4CL) (5)
